A KEGG organism pathway
Organism: Octopus sinensis (East Asian common octopus) (Eukaryotes > Animals > other Protostomes > Mollusks)
The steps and any description are KEGG's general ones. This genome's genes are matched to them by orthology.

Reactions
OPC8-CoA => trans-2-Enoyl-OPC8-CoA. OPC8-CoA + FAD <=> trans-2-Enoyl-OPC8-CoA + FADH2 (R07888, EC 1.3.3.6). Catalysed by acyl-CoA oxidase: 115209435, 115215484.
OPC6-CoA => trans-2-Enoyl-OPC6-CoA. OPC6-CoA + FAD <=> trans-2-Enoyl-OPC6-CoA + FADH2 (R07892, EC 1.3.3.6). Catalysed by acyl-CoA oxidase: 115209435, 115215484.
OPC4-CoA => trans-2-Enoyl-OPC4-CoA. OPC4-CoA + FAD <=> trans-2-Enoyl-OPC4-CoA + FADH2 (R07896, EC 1.3.3.6). Catalysed by acyl-CoA oxidase: 115209435, 115215484.
(9Z,12Z,15Z)-Octadecatrienoic acid => Stearidonic acid. (9Z,12Z,15Z)-Octadecatrienoic acid + Reduced acceptor + Oxygen <=> Stearidonic acid + Acceptor + 2 H2O (R07861, EC 1.14.19.-). Catalysed by acyl-CoA 6-desaturase (Delta-6 desaturase): 115223335.
Phosphatidylcholine => (9Z,12Z,15Z)-Octadecatrienoic acid. Phosphatidylcholine + H2O <=> 1-Acyl-sn-glycero-3-phosphocholine + (9Z,12Z,15Z)-Octadecatrienoic acid (R07859, EC 3.1.1.4). Catalysed by secretory phospholipase A2: 115220628, 115231037, 115232337, 115232636, 118762307; cytosolic phospholipase A2: 115209667; calcium-independent phospholipase A2: 115215664.

This pathway is alpha-Linolenic acid metabolism - Octopus sinensis (East Asian common octopus).
KEGG pathway osn00592
Class: Metabolism > Lipid metabolism
